MapMan bin: Solute transport > channels > CorA family > metal cation transporter (CorA)
Species: Petunia axillaris
Database: MapMan bin assignment (PLAZA 5.0)
Identifier: 24.3.3.2
Parent bin: Solute transport > channels > CorA family

Genes assigned to this bin (5):
Peaxi162Scf00003g03028, Peaxi162Scf00035g02617, Peaxi162Scf00121g00231, Peaxi162Scf00121g02312, Peaxi162Scf00152g00730
